Protein lipoylation via endogenous pathway in Yoonia tamlensis

Class: Protein modification. Proteins placed by automatic annotation (unreviewed entries).

Sub-pathway: protein N(6)-(lipoyl)lysine from octanoyl-[acyl-carrier-protein]
Step 1 of 2: lipoyl(octanoyl) transferase (EC 2.3.1.181). Genes: lipB (SAMN04488005_0848, A0A1I6G0D5)
  octanoyl-[ACP] + L-lysyl-[protein] = N(6)-octanoyl-L-lysyl-[protein] + holo-[ACP] + H(+) [RHEA:17665]
Step 2 of 2: lipoyl synthase (EC 2.8.1.8). Genes: lipA (SAMN04488005_1443, A0A1I6GCV3)
  [[Fe-S] cluster scaffold protein carrying a second [4Fe-4S](2+) cluster] + N(6)-octanoyl-L-lysyl-[protein] + 2 oxidized [2Fe-2S]-[ferredoxin] + 2 S-adenosyl-L-methionine + 4 H(+) = [[Fe-S] cluster scaffold protein] + N(6)-[(R)-dihydrolipoyl]-L-lysyl-[protein] + 4 Fe(3+) + 2 hydrogen sulfide + 2 5'-deoxyadenosine + 2 L-methionine + 2 reduced [2Fe-2S]-[ferredoxin] [RHEA:16585]
